Coenzyme metabolism > biotin biosynthesis > biotin synthase
Physcomitrium patens, MapMan bin assignment (MapMan store resource 542)

Identifier: 7.6.3
Parent bin: Coenzyme metabolism > biotin biosynthesis

Genes assigned to this bin (2):
- pp3c1_16250v3.1
- pp3c11_17440v3.1
